# Bacterial chemotaxis - Mannheimia varigena USDA-ARS-USMARC-1312
KEGG pathway mvg02030
Organism: Mannheimia varigena USDA-ARS-USMARC-1312 (Prokaryotes > Bacteria > other Gammaproteobacteria > Mannheimia)
The steps and any description are KEGG's general ones. This genome's genes are matched to them by orthology.
Class: Cellular Processes > Cell motility

Interactions and regulation (reference wiring, genes placed by orthology):
  Maltose activates X874_14830 [malE].
  D-Ribose activates X874_3620 [rbsB]/X874_850 [rbsB].
  D-Galactose activates X874_2060 [mglB]/X874_2070 [mglB].
  Dipeptide activates X874_2100 [dppA]/X874_2170 [dppA]/X874_3910 [dppA].

Genes:
  X874_14830: Maltose-binding periplasmic protein [K10108]
  X874_3620: D-ribose-binding periplasmic protein [K10439]
  X874_850: Monosaccharide ABC transporter substrate-binding protein, CUT2 [K10439]
  X874_2060: D-galactose-binding periplasmic protein [K10540]
  X874_2070: D-galactose-binding periplasmic protein [K10540]
  X874_2100: Periplasmic dipeptide transport protein [K12368]
  X874_2170: Heme-binding protein A [K12368]
  X874_3910: Periplasmic dipeptide transport protein [K12368]
